1987584.7 (emmamglass/ProbioticsAndWomensHealth): Taurine and hypotaurine metabolism
Organism: Shewanella carassii
5 reactions and 6 genes.
The model file names no subsystems; reactions are grouped by the subsystem or pathway that their identifiers have in BiGG, VMH, KEGG or MetaCyc, so a group may be only a fragment of its pathway.
Gene identifiers with a prefix, such as gme:Gmet_1644, appear to be sequence matches in KEGG and can belong to other species.

- 3-Sulfinoalanine + H+ => Hypotaurine + CO2 in the cytosol. 3-Sulfino-L-alanine carboxy-lyase (EC 4.1.1.15, 4.1.1.29), encoded by gme:Gmet_1644.
- L-Cysteate + H+ => CO2 + Taurine in the cytosol. 3-Sulfo-L-Alanine Carboxy-Lyase (Taurine-Forming) (EC 4.1.1.-, 4.1.1.15, 4.1.1.29), encoded by gme:Gmet_1644.
- Taurine + (5-L-Glutamyl)-peptide <=> 5-Glutamyl-taurine + Peptide in the cytosol. (5-L-Glutamyl)-Peptide:Taurine 5-Glutamyltransferase (EC 2.3.2.2), encoded by shn:Shewana3_3514 or salg:BS332_20270.
- Phosphate + Acetyl-CoA <=> CoA + Acetylphosphate in the cytosol. Acetyl-Coa:Phosphate Acetyltransferase (EC 2.3.1.8), encoded by salg:BS332_16380.
- ATP + Acetate <=> ADP + Acetylphosphate in the cytosol. Acetate Kinase (Ec:2.7.2.1) (EC 2.7.2.15), encoded by salg:BS332_16385 or achr:C2U31_11105.

Genes: shn:Shewana3_3514, salg:BS332_20270, gme:Gmet_1644, salg:BS332_16380, salg:BS332_16385, achr:C2U31_11105